Phenylacetate degradation in Bordetella genomosp. 9

Class: Aromatic compound metabolism. Proteins placed by automatic annotation (unreviewed entries).

Member: phenylacetate--CoA ligase (EC 6.2.1.30). Genes: CAL13_07095 (A0A1W6YY28), CAL26_18405 (A0A261R4M4)
  2-phenylacetate + ATP + CoA = phenylacetyl-CoA + AMP + diphosphate [RHEA:20956]
